DTTP biosynthesis in Lentzea alba

Class: Pyrimidine metabolism. Proteins placed by automatic annotation (unreviewed entries).

Member: thymidylate synthase (EC 2.1.1.45). Genes: thyA (G7043_16725, A0A7C9VNQ7)
  dUMP + (6R)-5,10-methylene-5,6,7,8-tetrahydrofolate = 7,8-dihydrofolate + dTMP [RHEA:12104]
Member: thymidylate synthase (FAD) (EC 2.1.1.148). Genes: thyX (G7043_01120, A0A7C9RLX8)
  dUMP + (6R)-5,10-methylene-5,6,7,8-tetrahydrofolate + NADPH + H(+) = dTMP + (6S)-5,6,7,8-tetrahydrofolate + NADP(+) [RHEA:29043]
